IMP biosynthesis via salvage pathway in Paenibacillus glacialis

Class: Purine metabolism. Proteins placed by automatic annotation (unreviewed entries).

Sub-pathway: IMP from hypoxanthine
Step 1 of 1: hypoxanthine phosphoribosyltransferase (EC 2.4.2.8). Genes: PGLA_11340 (A0A168L087)
  IMP + diphosphate = hypoxanthine + 5-phospho-alpha-D-ribose 1-diphosphate [RHEA:17973]
  GMP + diphosphate = guanine + 5-phospho-alpha-D-ribose 1-diphosphate [RHEA:25424]
